Organism: Legionella oakridgensis ATCC 33761 = DSM 21215. Proteins placed by automatic annotation (unreviewed entries).

Sub-pathway: (R)-pantoate from 3-methyl-2-oxobutanoate
Step 1 of 2: 3-methyl-2-oxobutanoate hydroxymethyltransferase (EC 2.1.2.11). Genes: panB (Loa_00521, W0BBT9)
  (6R)-5,10-methylene-5,6,7,8-tetrahydrofolate + 3-methyl-2-oxobutanoate + H2O = 2-dehydropantoate + (6S)-5,6,7,8-tetrahydrofolate [RHEA:11824]
Step 2 of 2: 2-dehydropantoate 2-reductase (EC 1.1.1.169). Genes: Loa_02559 (W0BH90)
  (R)-pantoate + NADP(+) = 2-dehydropantoate + NADPH + H(+) [RHEA:16233]

Sub-pathway: beta-alanine from L-aspartate
Step 1 of 1: aspartate 1-decarboxylase (EC 4.1.1.11). Genes: panD (Loa_00607, W0BC26)
  L-aspartate + H(+) = beta-alanine + CO2 [RHEA:19497]

Sub-pathway: (R)-pantothenate from (R)-pantoate and beta-alanine
Step 1 of 1: pantoate--beta-alanine ligase (AMP-forming) (EC 6.3.2.1). Genes: panC (Loa_00520, W0BBK8)
  (R)-pantoate + beta-alanine + ATP = (R)-pantothenate + AMP + diphosphate + H(+) [RHEA:10912]

Pathway: (R)-pantothenate biosynthesis (cofactor biosynthesis) in Legionella oakridgensis ATCC 33761 = DSM 21215.
